Organism: Caldicellulosiruptor kronotskyensis 2002. Proteins placed by automatic annotation (unreviewed entries).

Sub-pathway: L-homoserine from L-aspartate
Step 1 of 3: aspartate kinase (EC 2.7.2.4). Genes: Calkro_0731 (E4SEY5), Calkro_1565 (E4SF93)
  L-aspartate + ATP = 4-phospho-L-aspartate + ADP [RHEA:23776]
Step 2 of 3: aspartate-semialdehyde dehydrogenase (EC 1.2.1.11). Genes: asd (Calkro_1562, E4SF90)
  L-aspartate 4-semialdehyde + phosphate + NADP(+) = 4-phospho-L-aspartate + NADPH + H(+) [RHEA:24284]
Step 3 of 3: homoserine dehydrogenase (EC 1.1.1.3). Genes: Calkro_0733 (E4SEY7)
  L-homoserine + NADP(+) = L-aspartate 4-semialdehyde + NADPH + H(+) [RHEA:15761]

Sub-pathway: L-methionine from L-homocysteine (MetE route)
Step 1 of 1: 5-methyltetrahydropteroyltriglutamate--homocysteine S-methyltransferase (EC 2.1.1.14). Genes: metE (Calkro_0302, E4SDM0)
  5-methyltetrahydropteroyltri-L-glutamate + L-homocysteine = tetrahydropteroyltri-L-glutamate + L-methionine [RHEA:21196]

Sub-pathway: O-acetyl-L-homoserine from L-homoserine
Step 1 of 1: homoserine O-acetyltransferase (EC 2.3.1.31). Genes: metX (Calkro_1572, E4SFA0)
  L-homoserine + acetyl-CoA = O-acetyl-L-homoserine + CoA [RHEA:13701]

Pathway: L-methionine biosynthesis via de novo pathway (amino-acid biosynthesis) in Caldicellulosiruptor kronotskyensis 2002.
